Organism: Falsibacillus pallidus. Proteins placed by automatic annotation (unreviewed entries).

Sub-pathway: (S)-malate from fumarate
Step 1 of 1: fumarate hydratase (EC 4.2.1.2). Genes: fumC (DFR59_101565, A0A370GXB3)
  (S)-malate = fumarate + H2O [RHEA:12460]

Sub-pathway: oxaloacetate from (S)-malate (quinone route)
Step 1 of 1: malate dehydrogenase (quinone) (EC 1.1.5.4). Genes: mqo (DFR59_10615, A0A370GF83)
  (S)-malate + a quinone = a quinol + oxaloacetate [RHEA:46012]

Sub-pathway: isocitrate from oxaloacetate
Step 1 of 2: citrate synthase (unknown stereospecificity) (EC 2.3.3.16); citrate (Si)-synthase (EC 2.3.3.1). Genes: DFR59_104292 (A0A370GHV3), DFR59_103318 (A0A370GKR8)
  oxaloacetate + acetyl-CoA + H2O = citrate + CoA + H(+) [RHEA:16845]
Step 2 of 2: aconitate hydratase (EC 4.2.1.3). Genes: DFR59_102469 (A0A370GTH3)
  citrate = D-threo-isocitrate [RHEA:10336]

Sub-pathway: succinate from succinyl-CoA (ligase route)
Step 1 of 1: succinate--CoA ligase (ADP-forming) (EC 6.2.1.5); succinate--CoA ligase (GDP-forming) (EC 6.2.1.4). Genes: sucD (DFR59_101127, A0A370GUX1)
  succinate + ATP + CoA = succinyl-CoA + ADP + phosphate [RHEA:17661]
  GTP + succinate + CoA = succinyl-CoA + GDP + phosphate [RHEA:22120]

Pathway: tricarboxylic acid cycle (carbohydrate metabolism) in Falsibacillus pallidus.
